Organism: Marchantia polymorpha
Source: MapMan bin assignment (PLAZA 5.0)

Genes assigned to this bin (1):
- Mapoly0096s0064

MapMan bin: Cellular respiration > oxidative phosphorylation > cytochrome c > CCM cytochrome c maturation system (system I) > CcmABC complex > ATP-binding component CcmA
Identifier: 2.4.4.2.1.1
Parent bin: Cellular respiration > oxidative phosphorylation > cytochrome c > CCM cytochrome c maturation system (system I) > CcmABC complex
